Carbohydrate-active enzymes of one genome, by CAZy family (locus or protein name [GenBank protein]).
Glycoside Hydrolases (GH) in 5 proteins; GlycosylTransferases (GT) in 5 proteins; Carbohydrate-Binding Modules (CBM) in 7 proteins

GH23
  KEA71_00210 [QUK88687.1]
GH23+CBM50+CBM50
  KEA71_03110 [QUK88294.1]
GH57
  KEA71_01775 [QUK88954.1]
  KEA71_00755 [QUK88783.1]
GH63
  KEA71_04615 [QUK88556.1]
GT26
  KEA71_01405 [QUK88891.1]
GT28
  KEA71_02600 (MurG) [QUK89097.1]
GT51
  KEA71_03535 [QUK88364.1]
GT119
  KEA71_02480 (RodA) [QUK89079.1]
  KEA71_01920 (FtsW) [QUK88980.1]
CBM50
  KEA71_01310 [QUK88876.1]
  KEA71_00205 [QUK88686.1]
  KEA71_00795 [QUK88791.1]
  KEA71_03540 [QUK89151.1]
CBM50+CBM50
  KEA71_02195 [QUK89030.1]
  KEA71_04295 [QUK88502.1]

The entry described above is Treponema pallidum MD25x.